A KEGG organism pathway
Organism: Mucilaginibacter jinjuensis (Prokaryotes > Bacteria > Bacteroidota > Mucilaginibacter)
Genes are placed on KEGG's reference pathway by orthology. The organism may not use every step.

## Reaction sequence 1
1. Oxaloacetate + Acetyl-CoA <=> Citrate. Citrate + CoA <=> Acetyl-CoA + H2O + Oxaloacetate (R00351, EC 2.3.3.1). Catalysed by citrate synthase: PQO05_19535.
2. Citrate <=> Isocitrate. Citrate <=> cis-Aconitate + H2O (R01325, EC 4.2.1.3). Catalysed by aconitate hydratase A / 2-methylisocitrate dehydratase: PQO05_22590. Then: Isocitrate <=> cis-Aconitate + H2O (R01900, EC 4.2.1.3). Catalysed by aconitate hydratase A / 2-methylisocitrate dehydratase: PQO05_22590. Alternatively: Citrate <=> Isocitrate (R01324, EC 4.2.1.3). Catalysed by aconitate hydratase A / 2-methylisocitrate dehydratase: PQO05_22590.
3. Isocitrate => 2-Oxoglutarate. Isocitrate + NADP+ <=> Oxalosuccinate + NADPH + H+ (R01899, EC 1.1.1.42). Catalysed by isocitrate dehydrogenase: PQO05_06435. Then: Oxalosuccinate <=> 2-Oxoglutarate + CO2 (R00268, EC 1.1.1.42). Catalysed by isocitrate dehydrogenase: PQO05_06435. Alternatively: Isocitrate + NADP+ <=> 2-Oxoglutarate + CO2 + NADPH + H+ (R00267, EC 1.1.1.42). Catalysed by isocitrate dehydrogenase: PQO05_06435.

## Reaction sequence 2
1. Pyruvate + Thiamin diphosphate => 2-(alpha-Hydroxyethyl)thiamine diphosphate. Pyruvate + Thiamin diphosphate <=> 2-(alpha-Hydroxyethyl)thiamine diphosphate + CO2 (R00014, EC 1.2.4.1). Catalysed by pyruvate dehydrogenase E1 component subunit alpha: pdhA (PQO05_25140); pyruvate dehydrogenase E1 component subunit beta: PQO05_26275.
2. 2-(alpha-Hydroxyethyl)thiamine diphosphate + Enzyme N6-(lipoyl)lysine <=> [Dihydrolipoyllysine-residue acetyltransferase] S-acetyldihydrolipoyllysine + Thiamin diphosphate (R03270, EC 1.2.4.1). Catalysed by pyruvate dehydrogenase E1 component subunit alpha: pdhA; pyruvate dehydrogenase E1 component subunit beta: PQO05_26275.
3. [Dihydrolipoyllysine-residue acetyltransferase] S-acetyldihydrolipoyllysine <=> Acetyl-CoA + Enzyme N6-(dihydrolipoyl)lysine. Acetyl-CoA + Enzyme N6-(dihydrolipoyl)lysine <=> CoA + [Dihydrolipoyllysine-residue acetyltransferase] S-acetyldihydrolipoyllysine (R02569, EC 2.3.1.12). Catalysed by pyruvate dehydrogenase E2 component (dihydrolipoyllysine-residue acetyltransferase): PQO05_25135.
* Alternative to steps 1-3: Pyruvate => Acetyl-CoA. Pyruvate + CoA + NAD+ <=> Acetyl-CoA + CO2 + NADH + H+ (R00209, EC 1.2.1.104). Catalysed by pyruvate dehydrogenase E1 component subunit alpha: pdhA; pyruvate dehydrogenase E1 component subunit beta: PQO05_26275; dihydrolipoyl dehydrogenase: lpdA (PQO05_12600), lpdA (PQO05_17350), lpdA (PQO05_21305); pyruvate dehydrogenase E2 component (dihydrolipoyllysine-residue acetyltransferase): PQO05_25135.
4. Enzyme N6-(dihydrolipoyl)lysine <=> Enzyme N6-(lipoyl)lysine. Enzyme N6-(dihydrolipoyl)lysine + NAD+ <=> Enzyme N6-(lipoyl)lysine + NADH + H+ (R07618, EC 1.8.1.4). Catalysed by dihydrolipoyl dehydrogenase: lpdA.

## Reaction sequence 3
1. Acetyl-CoA + Oxaloacetate <=> Citrate. Reaction R00351 (PQO05_19535), as in step 1 of reaction sequence 1.
2. Citrate <=> Isocitrate. Reaction R01325 (PQO05_22590), as in step 2 of reaction sequence 1. Then: Reaction R01900 (PQO05_22590), as in step 2 of reaction sequence 1. Alternatively: Reaction R01324 (PQO05_22590), as in step 2 of reaction sequence 1.
3. Isocitrate => 2-Oxoglutarate. Reaction R01899 (PQO05_06435), as in step 3 of reaction sequence 1. Then: Reaction R00268 (PQO05_06435), as in step 3 of reaction sequence 1. Alternatively: Reaction R00267 (PQO05_06435), as in step 3 of reaction sequence 1.
4. 2-Oxoglutarate + Enzyme N6-(lipoyl)lysine => [Dihydrolipoyllysine-residue succinyltransferase] S-succinyldihydrolipoyllysine. 2-Oxoglutarate + Thiamin diphosphate <=> 3-Carboxy-1-hydroxypropyl-ThPP + CO2 (R00621, EC 1.2.4.2). Catalysed by 2-oxoglutarate dehydrogenase E1 component: PQO05_22135. Then: 3-Carboxy-1-hydroxypropyl-ThPP + Enzyme N6-(lipoyl)lysine <=> [Dihydrolipoyllysine-residue succinyltransferase] S-succinyldihydrolipoyllysine + Thiamin diphosphate (R03316, EC 1.2.4.2). Catalysed by 2-oxoglutarate dehydrogenase E1 component: PQO05_22135. Alternatively: 2-Oxoglutarate + Enzyme N6-(lipoyl)lysine <=> [Dihydrolipoyllysine-residue succinyltransferase] S-succinyldihydrolipoyllysine + CO2 (R01700, EC 1.2.4.2). Catalysed by 2-oxoglutarate dehydrogenase E1 component: PQO05_22135.
5. [Dihydrolipoyllysine-residue succinyltransferase] S-succinyldihydrolipoyllysine <=> Succinyl-CoA + Enzyme N6-(dihydrolipoyl)lysine. Succinyl-CoA + Enzyme N6-(dihydrolipoyl)lysine <=> CoA + [Dihydrolipoyllysine-residue succinyltransferase] S-succinyldihydrolipoyllysine (R02570, EC 2.3.1.61). Catalysed by 2-oxoglutarate dehydrogenase E2 component (dihydrolipoamide succinyltransferase): PQO05_14580, odhB (PQO05_22130).
6. Enzyme N6-(dihydrolipoyl)lysine <=> Enzyme N6-(lipoyl)lysine. Reaction R07618 (lpdA), as in step 4 of reaction sequence 2.
7. Succinyl-CoA <=> Succinate. ATP + Succinate + CoA <=> ADP + Orthophosphate + Succinyl-CoA (R00405, EC 6.2.1.5). Catalysed by succinyl-CoA synthetase alpha subunit: sucD (PQO05_03890); succinyl-CoA synthetase beta subunit: sucC (PQO05_17420).
8. Succinate <=> Fumarate. Quinone + Succinate <=> Hydroquinone + Fumarate (R02164, EC 1.3.5.1). Catalysed by succinate dehydrogenase flavoprotein subunit: PQO05_12770, PQO05_25640; succinate dehydrogenase iron-sulfur subunit: PQO05_12775, PQO05_25645.
9. Fumarate <=> (S)-Malate. (S)-Malate <=> Fumarate + H2O (R01082, EC 4.2.1.2). Catalysed by fumarate hydratase, class II: fumC (PQO05_00250).
10. (S)-Malate => Oxaloacetate. (S)-Malate + Quinone <=> Oxaloacetate + Hydroquinone (R00361, EC 1.1.5.4). Catalysed by malate dehydrogenase (quinone): PQO05_12520.

## Further reactions
* Oxaloacetate => Phosphoenolpyruvate. ATP + Oxaloacetate <=> ADP + Phosphoenolpyruvate + CO2 (R00341, EC 4.1.1.49). Catalysed by phosphoenolpyruvate carboxykinase (ATP): pckA (PQO05_09060).

This pathway is Citrate cycle (TCA cycle) - Mucilaginibacter jinjuensis.
KEGG pathway mjj00020
Class: Metabolism > Carbohydrate metabolism

The citrate cycle (TCA cycle, Krebs cycle) is an important aerobic pathway for the final steps of the oxidation of carbohydrates and fatty acids. The cycle starts with acetyl-CoA, the activated form of acetate, derived from glycolysis and pyruvate oxidation for carbohydrates and from beta oxidation of fatty acids. The two-carbon acetyl group in acetyl-CoA is transferred to the four-carbon compound of oxaloacetate to form the six-carbon compound of citrate. In a series of reactions two carbons in citrate are oxidized to CO2 and the reaction pathway supplies NADH for use in the oxidative phosphorylation and other metabolic processes. The pathway also supplies important precursor metabolites including 2-oxoglutarate. At the end of the cycle the remaining four-carbon part is transformed back to oxaloacetate. According to the genome sequence data, many organisms seem to lack genes for the full cycle, but contain genes for specific segments.

## Modules complete in this genome
* Citrate cycle, first carbon oxidation, oxaloacetate => 2-oxoglutarate (M00010)
* Gluconeogenesis, oxaloacetate => fructose-6P (M00003)
* Pyruvate oxidation, pyruvate => acetyl-CoA (M00307)
